UDP-N-acetyl-alpha-D-glucosamine biosynthesis in Candidatus Afipia apatlaquensis

Class: Nucleotide-sugar biosynthesis. Proteins placed by automatic annotation (unreviewed entries).

Sub-pathway: UDP-N-acetyl-alpha-D-glucosamine from N-acetyl-alpha-D-glucosamine 1-phosphate
Step 1 of 1: UDP-N-acetylglucosamine diphosphorylase (EC 2.7.7.23); glucosamine-1-phosphate N-acetyltransferase (EC 2.3.1.157). Genes: glmU (G4V63_23005, A0A7C9VQ80)
  N-acetyl-alpha-D-glucosamine 1-phosphate + UTP + H(+) = UDP-N-acetyl-alpha-D-glucosamine + diphosphate [RHEA:13509]
  alpha-D-glucosamine 1-phosphate + acetyl-CoA = N-acetyl-alpha-D-glucosamine 1-phosphate + CoA + H(+) [RHEA:13725]
